Tryptophan metabolism - Nocardioides euryhalodurans
KEGG pathway noy00380
Organism: Nocardioides euryhalodurans (Prokaryotes > Bacteria > Actinomycetota > Nocardioides)
The steps and any description are KEGG's general ones. This genome's genes are matched to them by orthology.
Class: Metabolism > Amino acid metabolism

[Reactions]
* L-Tryptophan => L-Formylkynurenine. L-Tryptophan + Oxygen <=> L-Formylkynurenine (R00678, EC 1.13.11.11). Catalysed by tryptophan 2,3-dioxygenase: EXE57_01055.
* 3-Hydroxy-L-kynurenine => 3-Hydroxyanthranilate. 3-Hydroxy-L-kynurenine + H2O <=> 3-Hydroxyanthranilate + L-Alanine (R02668, EC 3.7.1.3). Catalysed by kynureninase: EXE57_18145.
* 3-Hydroxyanthranilate => Cinnavalininate. 2 3-Hydroxyanthranilate + 4 Oxygen <=> Cinnavalininate + 2 Superoxide + 2 Hydrogen peroxide + 2 H+ (R02670, EC 1.11.1.21, 1.11.1.6). Catalysed by catalase: EXE57_01590; catalase-peroxidase: katG (EXE57_02425).
* Indole-3-acetaldehyde => Indole-3-acetate. Indole-3-acetaldehyde + NAD+ + H2O <=> Indole-3-acetate + NADH + H+ (R02678, EC 1.2.1.3). Catalysed by aldehyde dehydrogenase (NAD+): EXE57_07055.
* (Indol-3-yl)acetamide => Indole-3-acetate. (Indol-3-yl)acetamide + H2O <=> Indole-3-acetate + Ammonia (R03096, EC 3.5.1.4). Catalysed by amidase: EXE57_06200, EXE57_08555, EXE57_09245, EXE57_16950.
* L-Formylkynurenine => Formylanthranilate. L-Formylkynurenine + H2O <=> Formylanthranilate + L-Alanine (R03936, EC 3.7.1.3). Catalysed by kynureninase: EXE57_18145.
* L-Kynurenine => Anthranilate. L-Kynurenine + H2O <=> Anthranilate + L-Alanine (R00987, EC 3.7.1.3). Catalysed by kynureninase: EXE57_18145.
* 3-Hydroxykynurenamine => 4,8-Dihydroxyquinoline. 3-Hydroxykynurenamine + Oxygen <=> 4,8-Dihydroxyquinoline + Ammonia + Hydrogen peroxide (R04907, EC 1.4.3.4). Catalysed by monoamine oxidase: EXE57_03880.
* 2-Oxoadipate => Glutaryl-CoA. 2-Oxoadipate + CoA + NAD+ <=> Glutaryl-CoA + CO2 + NADH + H+ (R01933, EC 1.2.1.-). Catalysed by dihydrolipoyl dehydrogenase: lpdA (EXE57_03690), lpdA (EXE57_06980).
* Glutaryl-CoA => Crotonoyl-CoA. Glutaryl-CoA + Electron-transferring flavoprotein <=> Crotonoyl-CoA + Reduced electron-transferring flavoprotein + CO2 (R02488, EC 1.3.8.6). Catalysed by glutaryl-CoA dehydrogenase: EXE57_12565.
* Crotonoyl-CoA => (S)-3-Hydroxybutanoyl-CoA. (S)-3-Hydroxybutanoyl-CoA <=> Crotonoyl-CoA + H2O (R03026, EC 4.2.1.17). Catalysed by enoyl-CoA hydratase: EXE57_04865, EXE57_06075; 3-hydroxyacyl-CoA dehydrogenase / enoyl-CoA hydratase / 3-hydroxybutyryl-CoA epimerase: EXE57_12725.
* (S)-3-Hydroxybutanoyl-CoA => Acetoacetyl-CoA. (S)-3-Hydroxybutanoyl-CoA + NAD+ <=> Acetoacetyl-CoA + NADH + H+ (R01975, EC 1.1.1.35). Catalysed by 3-hydroxyacyl-CoA dehydrogenase / enoyl-CoA hydratase / 3-hydroxybutyryl-CoA epimerase: EXE57_12725.
* Acetoacetyl-CoA => Acetyl-CoA. 2 Acetyl-CoA <=> CoA + Acetoacetyl-CoA (R00238, EC 2.3.1.9). Catalysed by acetyl-CoA C-acetyltransferase: EXE57_01035, EXE57_04965, EXE57_12720, EXE57_17660.
* 5-Hydroxykynurenamine => 4,6-Dihydroxyquinoline. 5-Hydroxykynurenamine + H2O + Oxygen <=> 4,6-Dihydroxyquinoline + Ammonia + Hydrogen peroxide + H2O (R04908, EC 1.4.3.4). Catalysed by monoamine oxidase: EXE57_03880.
* Serotonin => 5-Hydroxyindoleacetaldehyde. Serotonin + H2O + Oxygen <=> 5-Hydroxyindoleacetaldehyde + Ammonia + Hydrogen peroxide (R02908, EC 1.4.3.4). Catalysed by monoamine oxidase: EXE57_03880.
* 5-Hydroxyindoleacetaldehyde => 5-Hydroxyindoleacetate. 5-Hydroxyindoleacetaldehyde + NAD+ + H2O <=> 5-Hydroxyindoleacetate + H+ + NADH (R04903, EC 1.2.1.3). Catalysed by aldehyde dehydrogenase (NAD+): EXE57_07055.
* Tryptamine => Indole-3-acetaldehyde. Tryptamine + H2O + Oxygen <=> Indole-3-acetaldehyde + Ammonia + Hydrogen peroxide (R02173, EC 1.4.3.4). Catalysed by monoamine oxidase: EXE57_03880.
